MapMan bin: Cell cycle organisation > mitosis and meiosis > meiotic recombination > meiotic crossover > class II interference-insensitive crossover pathway > MUS81-independent pathway > endonuclease (FAN1)
Species: Cardamine hirsuta
Database: MapMan bin assignment (PLAZA 5.0)
Identifier: 13.3.5.5.2.2.1
Parent bin: Cell cycle organisation > mitosis and meiosis > meiotic recombination > meiotic crossover > class II interference-insensitive crossover pathway > MUS81-independent pathway

Genes assigned to this bin (1):
- CARHR037970
